Mannan Metabolism in Paraburkholderia megapolitana LMG 23650
Subsystem of EMBL GEMs Paraburkholderia megapolitana LMG 23650, a genome-scale metabolic model of Paraburkholderia megapolitana LMG 23650. It holds 6 reactions and 2 genes.
The model file names no subsystems; reactions are grouped by the subsystem or pathway that their identifiers have in BiGG, VMH, KEGG or MetaCyc, so a group may be only a fragment of its pathway.

1. Hydrolysis of galactomannan (extracellular)
   149 H2O + Galactomannan (n=600 repeat units mannose, alpha-1,4 man) → 150 Galactomannan(n=4 repeat units mannose, alpha-1,4 man)  (extracellular space)
   Genes: WP_091012032.1

2. Hydrolysis of galactomannan (extracellular)
   99 H2O + Galactomannan (n=600 repeat units mannose, alpha-1,4 man) → 100 Galactomannan(n=6 repeat units mannose, alpha-1,4 man)  (extracellular space)
   Genes: WP_091012032.1

3. Hydrolysis of galactomannan (extracellular)
   124 H2O + Galactomannan (n=600 repeat units mannose, alpha-1,4 man) → 75 Galactomannan(n=4 repeat units mannose, alpha-1,4 man) + 50 Galactomannan(n=6 repeat units mannose, alpha-1,4 man)  (extracellular space)
   Genes: WP_091012032.1

4. Mannase
   H2O + Mannotetraose → D-Mannose + Mannotriose (beta-1,4)  (cytosol)
   Genes: WP_091016246.1

5. Mannase
   H2O + Mannotriose (beta-1,4) → D-Mannose + Mannobiose (beta-1,4)  (cytosol)
   Genes: WP_091016246.1

6. Mannase
   H2O + Mannobiose (beta-1,4) → 2 D-Mannose  (cytosol)
   Genes: WP_091016246.1